Target: Flna
Organism: Rattus norvegicus (translated from human by orthology)
Evidence: text mining, prediction, high-throughput screens or automatic expansion of pathway diagrams; not curated as such by hand
Identifier: A0A8I5ZV49

Text-mined or predicted regulation:
1. Gsk3b acts on Flna [NetworKIN; PMID 17570479]
2. Igf1 (Insulin-like growth factor 1) acts on Flna [Sparser; PMID 18598695]
3. Postn acts on Flna [Sparser; PMID 34150753]
4. Prkcb (Protein kinase C beta type) acts on Flna [NetworKIN; PMID 17570479]
5. Rps6 (Small ribosomal subunit protein eS6) acts on Flna [Sparser; PMID 18598695]
6. Transcription factors without a cited paper, each regulates transcription of Flna: A0A0A0MY02, A0A8I5ZJF5, A6I0N3, Atf2, Esr2, Kdm5b, Klf5, Maf, Maz, Mbd3, Mynn, Nfkb1, Nr1h2, Nr2f1, Prdm14, Rela, Smad5, Snai2, Sox9, Sp4, Tcf12, Tcf3, Tead2, Zbtb7a [ReMap, DoRothEA confidence D]; A0A8I5ZMQ8, Egr1, Esr1, Fos, Tfap2c [PAZAR, DoRothEA confidence D]; A6JIQ4 [ARACNe-GTEx, ReMap, DoRothEA confidence C]; Cebpd [HOCOMOCO, ReMap, DoRothEA confidence C]; Ets1 [PAZAR, ReMap, DoRothEA confidence B]; Hnf4a [JASPAR, PAZAR, DoRothEA confidence C]; Smad1 [RegNetwork, TRED, DoRothEA confidence D]; Zeb1 [ARACNe-GTEx, HOCOMOCO, ReMap, DoRothEA confidence B]